MapMan bin: Cell wall organisation > cell wall proteins > hydroxyproline-rich glycoprotein activities > extensin activities > extensin glycosylation > extensin beta-1,2-arabinosyltransferase
Species: Lotus japonicus
Database: MapMan bin assignment (PLAZA 5.0)
Identifier: 21.4.1.3.3.2
Parent bin: Cell wall organisation > cell wall proteins > hydroxyproline-rich glycoprotein activities > extensin activities > extensin glycosylation

Genes assigned to this bin (2):
- Lj3g0005448
- Lj5g0014462
